5-phospho-alpha-D-ribose 1-diphosphate biosynthesis in Phyllobacterium sophorae

Class: Metabolic intermediate biosynthesis. Proteins placed by automatic annotation (unreviewed entries).

Sub-pathway: 5-phospho-alpha-D-ribose 1-diphosphate from D-ribose 5-phosphate (route I)
Step 1 of 1: ribose-phosphate diphosphokinase (EC 2.7.6.1). Genes: prs (CU103_11235, A0A2P7BDC6)
  D-ribose 5-phosphate + ATP = 5-phospho-alpha-D-ribose 1-diphosphate + AMP + H(+) [RHEA:15609]

Sub-pathway: 5-phospho-alpha-D-ribose 1-diphosphate from D-ribose 5-phosphate (route II)
Step 3 of 3: ribose 1,5-bisphosphate phosphokinase (EC 2.7.4.23). Genes: phnN (CU103_29125, A0A2P7AQH8), phnN (CU103_29300, A0A2P7AQK5), phnN (CU103_24950, A0A2P7B3B6), phnN (CU103_20155, A0A2P7B725), phnN (CU103_05345, A0A2P7BI00)
  alpha-D-ribose 1,5-bisphosphate + ATP = 5-phospho-alpha-D-ribose 1-diphosphate + ADP [RHEA:20109]

Not placed at a step:
Member: phosphopentomutase (EC 5.4.2.7). Genes: deoB (CU103_14230, A0A2P7BCN2)
  alpha-D-ribose 1-phosphate = D-ribose 5-phosphate [RHEA:18793]
  2-deoxy-alpha-D-ribose 1-phosphate = 2-deoxy-D-ribose 5-phosphate [RHEA:27658]
